Tropane, piperidine and pyridine alkaloid biosynthesis in Burkholderia sp. (strain CCGE1002)
Subsystem of Path2Models BMID000000141781, a genome-scale metabolic model of Burkholderia sp. (strain CCGE1002). It holds 6 reactions and 10 genes.
The model assigns no subsystems; reactions are grouped by the KEGG pathway of their KEGG reaction, so a group may be only a fragment of its pathway. Arrows are two-way because the pipeline did not curate directions.

- 2-oxoglutarate + L-phenylalanine ⇌ keto-phenylpyruvate + L-glutamate in the intracellular. L-Phenylalanine:2-oxoglutarate aminotransferase (EC 2.6.1.1, 2.6.1.24, 2.6.1.42, 2.6.1.5, 2.6.1.57, 2.6.1.58, 2.6.1.60, 2.6.1.7, 2.6.1.9), encoded by BC1002_1012 or BC1002_3968 or BC1002_6707 or BC1002_0307 or BC1002_2235 or BC1002_2817 or MetaCyc_GJ7J_4047_MONOMER.
- pyruvate + L-phenylalanine ⇌ keto-phenylpyruvate + L-alanine zwitterion in the intracellular. L-phenylalanine:pyruvate aminotransferase (EC 2.6.1.58), encoded by BC1002_0307 or BC1002_1012 or BC1002_2235 or BC1002_2817 or BC1002_3968 or BC1002_6707.
- H(+) + L-lysinium(1+) ⇌ CO(2) + cadaverine in the intracellular. L-lysine carboxy-lyase (cadaverine-forming) (EC 4.1.1.18), encoded by MetaCyc_GJ7J_744_MONOMER.
- H2O + L-lysinium(1+) + NAD(+) ⇌ H(+) + NADH(2-) + NH4(+) + allysine zwitterion in the intracellular. L-Lysine:NAD+ 6-oxidoreductase (deaminating) (EC 1.4.1.18), no gene assigned.
- H(+) + H2O + L-1-piperideine-6-carboxylate ⇌ allysine zwitterion in the intracellular. (S)-2-Amino-6-oxohexanoate hydro-lyase (spontaneous) (EC 1.4.1.18), no gene assigned.
- NH4(+) + sym-homospermidinium(3+) ⇌ 2 putrescine in the intracellular. putrescine:putrescine 4-aminobutyltransferase (ammonia-forming) (EC 2.5.1.44), encoded by BC1002_6757 or MetaCyc_GJ7J_6851_MONOMER.

Genes: BC1002_1012, BC1002_3968, BC1002_6707, BC1002_0307, BC1002_2235, BC1002_2817, MetaCyc_GJ7J_4047_MONOMER, BC1002_6757, MetaCyc_GJ7J_6851_MONOMER, MetaCyc_GJ7J_744_MONOMER